Organism: Magnolia biondii
Source: MapMan bin assignment (PLAZA 5.0)

Genes assigned to this bin (1):
- MBI04_g19387_MAGBIO

MapMan bin: Vesicle trafficking > post-Golgi trafficking > clathrin coated vesicle (CCV) machinery > TPLATE cargo co-adaptor complex > component CAP1/ECA4
Identifier: 22.3.1.7.6
Parent bin: Vesicle trafficking > post-Golgi trafficking > clathrin coated vesicle (CCV) machinery > TPLATE cargo co-adaptor complex
